RNA biosynthesis > RNA polymerase II-dependent transcription > transcription co-activation > TAF module shared with SAGA/TFIId complexes > component TAF9
Micromonas commoda, MapMan bin assignment (PLAZA 5.0)

Identifier: 15.3.4.1.3
Parent bin: RNA biosynthesis > RNA polymerase II-dependent transcription > transcription co-activation > TAF module shared with SAGA/TFIId complexes

Genes assigned to this bin (1):
- MCO04G196
